L-threonine biosynthesis in Marinomonas fungiae

Class: Amino-acid biosynthesis. Proteins placed by automatic annotation (unreviewed entries).

Sub-pathway: L-threonine from L-aspartate
Step 1 of 5: aspartate kinase (EC 2.7.2.4). Genes: Ga0061065_112111 (A0A0K6IRN7)
  L-aspartate + ATP = 4-phospho-L-aspartate + ADP [RHEA:23776]
Step 2 of 5: aspartate-semialdehyde dehydrogenase (EC 1.2.1.11). Genes: asd (Ga0061065_103395, A0A0K6IKB1)
  L-aspartate 4-semialdehyde + phosphate + NADP(+) = 4-phospho-L-aspartate + NADPH + H(+) [RHEA:24284]
Step 3 of 5: homoserine dehydrogenase (EC 1.1.1.3). Genes: Ga0061065_11270 (A0A0K6IRG0)
  L-homoserine + NAD(+) = L-aspartate 4-semialdehyde + NADH + H(+) [RHEA:15757]
Step 4 of 5: homoserine kinase (EC 2.7.1.39). Genes: thrB (Ga0061065_107134, A0A0K6IN67)
  L-homoserine + ATP = O-phospho-L-homoserine + ADP + H(+) [RHEA:13985]
Step 5 of 5: threonine synthase (EC 4.2.3.1). Genes: Ga0061065_11271 (A0A0K6IQW0)
  O-phospho-L-homoserine + H2O = L-threonine + phosphate [RHEA:10840]
